ecModel (Yeast-Species-GEMs, ec_Lachancea_fermentati_GEM): Biosynthesis of unsaturated fatty acids
Organism: Lachancea fermentati
73 reactions and 8 genes.

1. acetyl-CoA C-acyltransferase (palmitoyl-CoA), EC 2.3.1.16
   3-oxooctadecanoyl-CoA + CoA → acetyl-CoA + palmitoyl-CoA  (peroxisome)
   Genes: POT1

2. acyl-CoA oxidase (hexadecanoyl-CoA) (No1)
   oxygen [peroxisome] + palmitoyl-CoA [peroxisome] + 8.547e-07 prot_A0A1G4MGK9 [cytoplasm] → hexadec-2-enoyl-CoA [peroxisome] + hydrogen peroxide [peroxisome]
   Genes: POX1

3. acetyl-CoA C-acyltransferase (tetracosanoyl-CoA), EC 2.3.1.16
   3-oxohexacosanoyl-CoA + CoA → acetyl-CoA + tetracosanoyl-CoA  (peroxisome)
   Genes: POT1

4. acyl-CoA oxidase (tetracosanoyl-CoA) (No1)
   oxygen [peroxisome] + tetracosanoyl-CoA [peroxisome] + 8.547e-07 prot_A0A1G4MGK9 [cytoplasm] → hydrogen peroxide [peroxisome] + trans-tetracos-2-enoyl-CoA [peroxisome]
   Genes: POX1

5. acetyl-CoA C-acyltransferase (myristoyl-CoA), EC 2.3.1.16
   3-oxopalmitoyl-CoA + CoA → acetyl-CoA + myristoyl-CoA  (peroxisome)
   Genes: POT1

6. acyl-CoA oxidase (tetradecanoyl-CoA) (No1)
   myristoyl-CoA [peroxisome] + oxygen [peroxisome] + 8.547e-07 prot_A0A1G4MGK9 [cytoplasm] → hydrogen peroxide [peroxisome] + trans-tetradec-2-enoyl-CoA [peroxisome]
   Genes: POX1

7. acetyl-CoA C-acyltransferase (lauroyl-CoA), EC 2.3.1.16
   3-oxotetradecanoyl-CoA + CoA → acetyl-CoA + lauroyl-CoA  (peroxisome)
   Genes: POT1

8. acyl-CoA oxidase (dodecanoyl-CoA) (No1)
   lauroyl-CoA [peroxisome] + oxygen [peroxisome] + 8.547e-07 prot_A0A1G4MGK9 [cytoplasm] → hydrogen peroxide [peroxisome] + trans-dodec-2-enoyl-CoA [peroxisome]
   Genes: POX1

9. acetyl-CoA C-acyltransferase (octanoyl-CoA), EC 2.3.1.16
   3-oxodecanoyl-CoA + CoA → acetyl-CoA + octanoyl-CoA  (peroxisome)
   Genes: POT1

10. acyl-CoA oxidase (octanoyl-CoA) (No1)
   octanoyl-CoA [peroxisome] + oxygen [peroxisome] + 8.547e-07 prot_A0A1G4MGK9 [cytoplasm] → hydrogen peroxide [peroxisome] + trans-oct-2-enoyl-CoA [peroxisome]
   Genes: POX1

11. acetyl-CoA C-acyltransferase (decanoyl-CoA), EC 2.3.1.16
   3-oxolauroyl-CoA + CoA → acetyl-CoA + decanoyl-CoA  (peroxisome)
   Genes: POT1

12. acyl-CoA oxidase (decanoyl-CoA) (No1)
   decanoyl-CoA [peroxisome] + oxygen [peroxisome] + 8.547e-07 prot_A0A1G4MGK9 [cytoplasm] → hydrogen peroxide [peroxisome] + trans-dec-2-enoyl-CoA [peroxisome]
   Genes: POX1

13. 3-oxoacyl-ACP reductase (3-hydroxybutanoyl-ACP), EC 1.1.1.100
   H+ + NADPH + acetoacetyl-ACP → NADP(+) + 3-hydroxybutanoyl-ACP  (mitochondrion)
   Genes: OAR1

14. 3-oxoacyl-ACP reductase (3-hydroxyhexanoyl-ACP), EC 1.1.1.100
   H+ + NADPH + 3-oxo-hexanoyl-ACP → NADP(+) + 3-hydroxyhexanoyl-ACP  (mitochondrion)
   Genes: OAR1

15. 3-oxoacyl-ACP reductase (3-hydroxyoctanoyl-ACP), EC 1.1.1.100
   H+ + NADPH + 3-oxo-octanoyl-ACP → NADP(+) + 3-hydroxyoctanoyl-ACP  (mitochondrion)
   Genes: OAR1

16. acetyl-CoA C-acyltransferase (acetyl-CoA), EC 2.3.1.16
   CoA + acetoacetyl-CoA → 2 acetyl-CoA  (peroxisome)
   Genes: POT1

17. acetyl-CoA C-acyltransferase (butanoyl-CoA), EC 2.3.1.16
   CoA + 3-oxohexanoyl-CoA → acetyl-CoA + butanoyl-CoA  (peroxisome)
   Genes: POT1

18. acyl-CoA oxidase (butanoyl-CoA) (No1)
   oxygen [peroxisome] + butanoyl-CoA [peroxisome] + 8.547e-07 prot_A0A1G4MGK9 [cytoplasm] → hydrogen peroxide [peroxisome] + but-2-enoyl-CoA [peroxisome]
   Genes: POX1

19. acetyl-CoA C-acyltransferase (hexanoyl-CoA), EC 2.3.1.16
   CoA + 3-oxooctanoyl-CoA → acetyl-CoA + hexanoyl-CoA  (peroxisome)
   Genes: POT1

20. acyl-CoA oxidase (hexanoyl-CoA) (No1)
   oxygen [peroxisome] + hexanoyl-CoA [peroxisome] + 8.547e-07 prot_A0A1G4MGK9 [cytoplasm] → hydrogen peroxide [peroxisome] + trans-hex-2-enoyl-CoA [peroxisome]
   Genes: POX1

21. acetyl-CoA C-acyltransferase (stearoyl-CoA), EC 2.3.1.16
   CoA + 3-oxoicosanoyl-CoA → acetyl-CoA + stearoyl-CoA  (peroxisome)
   Genes: POT1

22. acyl-CoA oxidase (octadecanoyl-CoA) (No1)
   oxygen [peroxisome] + stearoyl-CoA [peroxisome] + 8.547e-07 prot_A0A1G4MGK9 [cytoplasm] → hydrogen peroxide [peroxisome] + trans-octadec-2-enoyl-CoA [peroxisome]
   Genes: POX1

23. acetyl-CoA C-acyltransferase (icosanoyl-CoA), EC 2.3.1.16
   CoA + 3-oxodocosanoyl-CoA → acetyl-CoA + icosanoyl-CoA  (peroxisome)
   Genes: POT1

24. acyl-CoA oxidase (icosanoyl-CoA) (No1)
   oxygen [peroxisome] + icosanoyl-CoA [peroxisome] + 8.547e-07 prot_A0A1G4MGK9 [cytoplasm] → hydrogen peroxide [peroxisome] + trans-icos-2-enoyl-CoA [peroxisome]
   Genes: POX1

25. acetyl-CoA C-acyltransferase (docosanoyl-CoA), EC 2.3.1.16
   CoA + 3-oxotetracosanoyl-CoA → acetyl-CoA + docosanoyl-CoA  (peroxisome)
   Genes: POT1

26. acyl-CoA oxidase (docosanoyl-CoA) (No1)
   oxygen [peroxisome] + docosanoyl-CoA [peroxisome] + 8.547e-07 prot_A0A1G4MGK9 [cytoplasm] → hydrogen peroxide [peroxisome] + trans-docos-2-enoyl-CoA [peroxisome]
   Genes: POX1

27. acetyl-CoA C-acyltransferase (cis-tetradec-7-enoyl-CoA), EC 2.3.1.16
   CoA + 3-oxo-cis-hexadec-9-enoyl-CoA → acetyl-CoA + cis-tetradec-7-enoyl-CoA  (peroxisome)
   Genes: POT1

28. acyl-CoA oxidase (cis-tetradec-7-enoyl-CoA) (No1)
   oxygen [peroxisome] + cis-tetradec-7-enoyl-CoA [peroxisome] + 8.547e-07 prot_A0A1G4MGK9 [cytoplasm] → hydrogen peroxide [peroxisome] + trans-2,cis-7-tetradecadienoyl-CoA [peroxisome]
   Genes: POX1

29. acetyl-CoA C-acyltransferase (cis-dodec-5-enoyl-CoA), EC 2.3.1.16
   CoA + 3-oxo-cis-tetradec-7-enoyl-CoA → acetyl-CoA + cis-dodec-5-enoyl-CoA  (peroxisome)
   Genes: POT1

30. acyl-CoA oxidase (cis-dodec-5-enoyl-CoA) (No1)
   oxygen [peroxisome] + cis-dodec-5-enoyl-CoA [peroxisome] + 8.547e-07 prot_A0A1G4MGK9 [cytoplasm] → hydrogen peroxide [peroxisome] + trans-2,cis-5-dodecadienoyl-CoA [peroxisome]
   Genes: POX1

31. acetyl-CoA C-acyltransferase (cis-dec-3-enoyl-CoA), EC 2.3.1.16
   CoA + 3-oxo-cis-dodec-5-enoyl-CoA → acetyl-CoA + cis-dec-3-enoyl-CoA  (peroxisome)
   Genes: POT1

32. acetyl-CoA C-acyltransferase (cis-hexadec-7-enoyl-CoA), EC 2.3.1.16
   CoA + 3-oxo-cis-octadec-9-enoyl-CoA → acetyl-CoA + cis-hexadec-7-enoyl-CoA  (peroxisome)
   Genes: POT1

33. acyl-CoA oxidase (cis-hexadec-7-enoyl-CoA) (No1)
   oxygen [peroxisome] + cis-hexadec-7-enoyl-CoA [peroxisome] + 8.547e-07 prot_A0A1G4MGK9 [cytoplasm] → hydrogen peroxide [peroxisome] + trans-2,cis-7-hexadecadienoyl-CoA [peroxisome]
   Genes: POX1

34. acetyl-CoA C-acyltransferase (cis-tetradec-5-enoyl-CoA), EC 2.3.1.16
   CoA + 3-oxo-cis-hexadec-7-enoyl-CoA → acetyl-CoA + cis-tetradec-5-enoyl-CoA  (peroxisome)
   Genes: POT1

35. acyl-CoA oxidase (cis-tetradec-5-enoyl-CoA) (No1)
   oxygen [peroxisome] + cis-tetradec-5-enoyl-CoA [peroxisome] + 8.547e-07 prot_A0A1G4MGK9 [cytoplasm] → hydrogen peroxide [peroxisome] + trans-2,cis-5-tetradecadienoyl-CoA [peroxisome]
   Genes: POX1

36. acetyl-CoA C-acyltransferase (cis-dodec-3-enoyl-CoA), EC 2.3.1.16
   CoA + 3-oxo-cis-tetradec-5-enoyl-CoA → acetyl-CoA + cis-dodec-3-enoyl-CoA  (peroxisome)
   Genes: POT1

37. acyl-CoA oxidase (hexacosanoyl-CoA) (No1)
   hexacosanoyl-CoA [peroxisome] + oxygen [peroxisome] + 8.547e-07 prot_A0A1G4MGK9 [cytoplasm] → hydrogen peroxide [peroxisome] + trans-hexacos-2-enoyl-CoA [peroxisome]
   Genes: POX1

38. acyl-CoA oxidase (palmitoleoyl-CoA) (No1)
   oxygen [peroxisome] + palmitoleoyl-CoA(4-) [peroxisome] + 8.547e-07 prot_A0A1G4MGK9 [cytoplasm] → hydrogen peroxide [peroxisome] + trans-2,cis-9-hexadecadienoyl-CoA [peroxisome]
   Genes: POX1

39. acyl-CoA oxidase (oleoyl-CoA) (No1)
   oleoyl-CoA [peroxisome] + oxygen [peroxisome] + 8.547e-07 prot_A0A1G4MGK9 [cytoplasm] → hydrogen peroxide [peroxisome] + trans-2,cis-9-octadecadienoyl-CoA [peroxisome]
   Genes: POX1

40. trans-2-enoyl-CoA reductase (n-C14:0CoA), EC 1.3.1.93
   H+ + NADPH + trans-tetradec-2-enoyl-CoA → myristoyl-CoA + NADP(+)  (endoplasmic reticulum membrane)
   Genes: TSC13

41. trans-2-enoyl-CoA reductase (n-C16:0CoA), EC 1.3.1.93
   H+ + NADPH + trans-hexadec-2-enoyl-CoA → palmitoyl-CoA + NADP(+)  (endoplasmic reticulum membrane)
   Genes: TSC13

42. elongase II (3-oxooctadecanoyl-CoA) (No1)
   malonyl-CoA [endoplasmic reticulum membrane] + H+ [endoplasmic reticulum membrane] + palmitoyl-CoA [endoplasmic reticulum membrane] + 0.00010288 prot_A0A1G4MHC4 [cytoplasm] → CO2 [endoplasmic reticulum membrane] + CoA [endoplasmic reticulum membrane] + 3-oxooctadecanoyl-CoA [endoplasmic reticulum membrane]
   Genes: ELO2

43. palmitoyl-CoA desaturase (n-C16:0CoA -> n-C16:1CoA), ER membrane (No1)
   H+ [endoplasmic reticulum membrane] + palmitoyl-CoA [endoplasmic reticulum membrane] + oxygen [endoplasmic reticulum membrane] + NADH [endoplasmic reticulum membrane] + 0.00055556 prot_A0A1G4M9T2 [cytoplasm] → 2 H2O [endoplasmic reticulum membrane] + palmitoleoyl-CoA(4-) [endoplasmic reticulum membrane] + NAD [endoplasmic reticulum membrane]
   Genes: OLE1

44. trans-2-enoyl-CoA reductase (n-C18:0CoA), EC 1.3.1.93
   H+ + NADPH + trans-octadec-2-enoyl-CoA → stearoyl-CoA + NADP(+)  (endoplasmic reticulum membrane)
   Genes: TSC13

45. elongase II or III (3-oxoicosanoyl-CoA) (arm)
   malonyl-CoA + H+ + stearoyl-CoA → pmet_r_2157  (endoplasmic reticulum membrane)
   Genes: ELO2 or ELO3

46. elongase II or III (3-oxoicosanoyl-CoA) (No1)
   0.00010288 prot_A0A1G4MHC4 [cytoplasm] + pmet_r_2157 [endoplasmic reticulum membrane] → CO2 [endoplasmic reticulum membrane] + CoA [endoplasmic reticulum membrane] + 3-oxoicosanoyl-CoA [endoplasmic reticulum membrane]
   Genes: ELO2

47. elongase II or III (3-oxoicosanoyl-CoA) (No2)
   pmet_r_2157 [endoplasmic reticulum membrane] + 0.00010288 prot_A0A1G4MDB4 [cytoplasm] → CO2 [endoplasmic reticulum membrane] + CoA [endoplasmic reticulum membrane] + 3-oxoicosanoyl-CoA [endoplasmic reticulum membrane]
   Genes: ELO3

48. stearoyl-CoA desaturase (n-C18:0CoA -> n-C18:1CoA), ER membrane (No1)
   H+ [endoplasmic reticulum membrane] + stearoyl-CoA [endoplasmic reticulum membrane] + oxygen [endoplasmic reticulum membrane] + NADH [endoplasmic reticulum membrane] + 0.00079365 prot_A0A1G4M9T2 [cytoplasm] → 2 H2O [endoplasmic reticulum membrane] + NAD [endoplasmic reticulum membrane] + oleoyl-CoA [endoplasmic reticulum membrane]
   Genes: OLE1

49. trans-2-enoyl-CoA reductase (n-C20:0CoA), EC 1.3.1.93
   H+ + NADPH + trans-icos-2-enoyl-CoA → icosanoyl-CoA + NADP(+)  (endoplasmic reticulum membrane)
   Genes: TSC13

50. elongase II or III (3-oxodocosanoyl-CoA) (arm)
   malonyl-CoA + H+ + icosanoyl-CoA → pmet_r_2158  (endoplasmic reticulum membrane)
   Genes: ELO2 or ELO3

51. elongase II or III (3-oxodocosanoyl-CoA) (No1)
   0.00010288 prot_A0A1G4MHC4 [cytoplasm] + pmet_r_2158 [endoplasmic reticulum membrane] → CO2 [endoplasmic reticulum membrane] + CoA [endoplasmic reticulum membrane] + 3-oxodocosanoyl-CoA [endoplasmic reticulum membrane]
   Genes: ELO2

52. elongase II or III (3-oxodocosanoyl-CoA) (No2)
   0.00010288 prot_A0A1G4MDB4 [cytoplasm] + pmet_r_2158 [endoplasmic reticulum membrane] → CO2 [endoplasmic reticulum membrane] + CoA [endoplasmic reticulum membrane] + 3-oxodocosanoyl-CoA [endoplasmic reticulum membrane]
   Genes: ELO3

53. trans-2-enoyl-CoA reductase (n-C22:0CoA), EC 1.3.1.93
   H+ + NADPH + trans-docos-2-enoyl-CoA → docosanoyl-CoA + NADP(+)  (endoplasmic reticulum membrane)
   Genes: TSC13

54. elongase II or III (3-oxotetracosanoyl-CoA) (arm)
   malonyl-CoA + H+ + docosanoyl-CoA → pmet_r_2159  (endoplasmic reticulum membrane)
   Genes: ELO2 or ELO3

55. elongase II or III (3-oxotetracosanoyl-CoA) (No1)
   0.00010288 prot_A0A1G4MHC4 [cytoplasm] + pmet_r_2159 [endoplasmic reticulum membrane] → CO2 [endoplasmic reticulum membrane] + CoA [endoplasmic reticulum membrane] + 3-oxotetracosanoyl-CoA [endoplasmic reticulum membrane]
   Genes: ELO2

56. elongase II or III (3-oxotetracosanoyl-CoA) (No2)
   0.00010288 prot_A0A1G4MDB4 [cytoplasm] + pmet_r_2159 [endoplasmic reticulum membrane] → CO2 [endoplasmic reticulum membrane] + CoA [endoplasmic reticulum membrane] + 3-oxotetracosanoyl-CoA [endoplasmic reticulum membrane]
   Genes: ELO3

57. trans-2-enoyl-CoA reductase (n-C24:0CoA), EC 1.3.1.93
   H+ + NADPH + trans-tetracos-2-enoyl-CoA → tetracosanoyl-CoA + NADP(+)  (endoplasmic reticulum membrane)
   Genes: TSC13

58. elongase III (3-oxohexacosanoyl-CoA) (No1)
   malonyl-CoA [endoplasmic reticulum membrane] + H+ [endoplasmic reticulum membrane] + tetracosanoyl-CoA [endoplasmic reticulum membrane] + 0.00010288 prot_A0A1G4MDB4 [cytoplasm] → CO2 [endoplasmic reticulum membrane] + CoA [endoplasmic reticulum membrane] + 3-oxohexacosanoyl-CoA [endoplasmic reticulum membrane]
   Genes: ELO3

59. trans-2-enoyl-CoA reductase (n-C26:0CoA), EC 1.3.1.93
   H+ + NADPH + trans-hexacos-2-enoyl-CoA → NADP(+) + hexacosanoyl-CoA  (endoplasmic reticulum membrane)
   Genes: TSC13

60. B-hydroxyacyl-CoA dehydratase (trans-tetradec-2-enoyl-CoA) (No1)
   (S)-3-hydroxytetradecanoyl-CoA [endoplasmic reticulum membrane] + 1.382e-10 prot_A0A1G4MA97 [cytoplasm] → H2O [endoplasmic reticulum membrane] + trans-tetradec-2-enoyl-CoA [endoplasmic reticulum membrane]
   Genes: PHS1

61. B-hydroxyacyl-CoA dehydratase (trans-tetradec-2-enoyl-CoA) (reversible) (No1)
   H2O [endoplasmic reticulum membrane] + trans-tetradec-2-enoyl-CoA [endoplasmic reticulum membrane] + 1.382e-10 prot_A0A1G4MA97 [cytoplasm] → (S)-3-hydroxytetradecanoyl-CoA [endoplasmic reticulum membrane]
   Genes: PHS1

62. B-hydroxyacyl-CoA dehydratase (trans-hexadec-2-enoyl-CoA) (No1)
   (S)-3-hydroxypalmitoyl-CoA [endoplasmic reticulum membrane] + 1.382e-10 prot_A0A1G4MA97 [cytoplasm] → H2O [endoplasmic reticulum membrane] + trans-hexadec-2-enoyl-CoA [endoplasmic reticulum membrane]
   Genes: PHS1

63. B-hydroxyacyl-CoA dehydratase (trans-hexadec-2-enoyl-CoA) (reversible) (No1)
   H2O [endoplasmic reticulum membrane] + trans-hexadec-2-enoyl-CoA [endoplasmic reticulum membrane] + 1.382e-10 prot_A0A1G4MA97 [cytoplasm] → (S)-3-hydroxypalmitoyl-CoA [endoplasmic reticulum membrane]
   Genes: PHS1

64. B-hydroxyacyl-CoA dehydratase (trans-octadec-2-enoyl-CoA) (No1)
   3-hydroxyoctadecanoyl-CoA [endoplasmic reticulum membrane] + 1.382e-10 prot_A0A1G4MA97 [cytoplasm] → H2O [endoplasmic reticulum membrane] + trans-octadec-2-enoyl-CoA [endoplasmic reticulum membrane]
   Genes: PHS1

65. B-hydroxyacyl-CoA dehydratase (trans-octadec-2-enoyl-CoA) (reversible) (No1)
   H2O [endoplasmic reticulum membrane] + trans-octadec-2-enoyl-CoA [endoplasmic reticulum membrane] + 1.382e-10 prot_A0A1G4MA97 [cytoplasm] → 3-hydroxyoctadecanoyl-CoA [endoplasmic reticulum membrane]
   Genes: PHS1

66. B-hydroxyacyl-CoA dehydratase (trans-icos-2-enoyl-CoA) (No1)
   3-hydroxyicosanoyl-CoA [endoplasmic reticulum membrane] + 1.382e-10 prot_A0A1G4MA97 [cytoplasm] → H2O [endoplasmic reticulum membrane] + trans-icos-2-enoyl-CoA [endoplasmic reticulum membrane]
   Genes: PHS1

67. B-hydroxyacyl-CoA dehydratase (trans-icos-2-enoyl-CoA) (reversible) (No1)
   H2O [endoplasmic reticulum membrane] + trans-icos-2-enoyl-CoA [endoplasmic reticulum membrane] + 1.382e-10 prot_A0A1G4MA97 [cytoplasm] → 3-hydroxyicosanoyl-CoA [endoplasmic reticulum membrane]
   Genes: PHS1

68. B-hydroxyacyl-CoA dehydratase (trans-docos-2-enoyl-CoA) (No1)
   3-hydroxydocosanoyl-CoA [endoplasmic reticulum membrane] + 1.382e-10 prot_A0A1G4MA97 [cytoplasm] → H2O [endoplasmic reticulum membrane] + trans-docos-2-enoyl-CoA [endoplasmic reticulum membrane]
   Genes: PHS1

69. B-hydroxyacyl-CoA dehydratase (trans-docos-2-enoyl-CoA) (reversible) (No1)
   H2O [endoplasmic reticulum membrane] + trans-docos-2-enoyl-CoA [endoplasmic reticulum membrane] + 1.382e-10 prot_A0A1G4MA97 [cytoplasm] → 3-hydroxydocosanoyl-CoA [endoplasmic reticulum membrane]
   Genes: PHS1

70. B-hydroxyacyl-CoA dehydratase (trans-tetracos-2-enoyl-CoA) (No1)
   3-hydroxytetracosanoyl-CoA [endoplasmic reticulum membrane] + 1.382e-10 prot_A0A1G4MA97 [cytoplasm] → H2O [endoplasmic reticulum membrane] + trans-tetracos-2-enoyl-CoA [endoplasmic reticulum membrane]
   Genes: PHS1

71. B-hydroxyacyl-CoA dehydratase (trans-tetracos-2-enoyl-CoA) (reversible) (No1)
   H2O [endoplasmic reticulum membrane] + trans-tetracos-2-enoyl-CoA [endoplasmic reticulum membrane] + 1.382e-10 prot_A0A1G4MA97 [cytoplasm] → 3-hydroxytetracosanoyl-CoA [endoplasmic reticulum membrane]
   Genes: PHS1

72. B-hydroxyacyl-CoA dehydratase (trans-hexacos-2-enoyl-CoA) (No1)
   (S)-3-hydroxyhexacosanoyl-CoA [endoplasmic reticulum membrane] + 1.382e-10 prot_A0A1G4MA97 [cytoplasm] → H2O [endoplasmic reticulum membrane] + trans-hexacos-2-enoyl-CoA [endoplasmic reticulum membrane]
   Genes: PHS1

73. B-hydroxyacyl-CoA dehydratase (trans-hexacos-2-enoyl-CoA) (reversible) (No1)
   H2O [endoplasmic reticulum membrane] + trans-hexacos-2-enoyl-CoA [endoplasmic reticulum membrane] + 1.382e-10 prot_A0A1G4MA97 [cytoplasm] → (S)-3-hydroxyhexacosanoyl-CoA [endoplasmic reticulum membrane]
   Genes: PHS1

Genes: POT1, OAR1, TSC13, POX1, ELO2, ELO3, PHS1, OLE1